N-glycan metabolism in Rhinopithecus bieti
Subsystem of 61621 (GEMsforTrophicLevels), a genome-scale metabolic model of Rhinopithecus bieti. It holds 94 reactions and 68 genes.

1. Dolichyl-Diphosphate Phosphohydrolase, EC 3.6.1.43
   dolichyl-diphosphate + H2O → dolichyl-phosphate + H+ + Pi  (cytosol)
   Genes: DOLPP1

2. HMR_7264, EC 2.7.8.15
   dolichyl-phosphate + UDP-N-acetylglucosamine → N-acetyl-D-glucosaminyldiphosphodolichol + UMP  (cytosol)
   Genes: DPAGT1

3. HMR_7265, EC 2.4.1.141
   N-acetyl-D-glucosaminyldiphosphodolichol + UDP-N-acetylglucosamine → H+ + N,N-chitobiosyldiphosphodolichol + UDP  (cytosol)
   Genes: LOC108517719 or ALG14

4. HMR_7266, EC 2.4.1.142
   GDP-mannose + N,N-chitobiosyldiphosphodolichol → beta-D-mannosyldiacetylchitobiosyldiphosphodolichol + GDP + H+  (cytosol)
   Genes: ALG1

5. HMR_7267, EC 2.4.1.132
   beta-D-mannosyldiacetylchitobiosyldiphosphodolichol + GDP-mannose → alpha-D-mannosyl-beta-D-mannosyl-diacetylchitobiosyldiphosphodolichol + GDP + H+  (cytosol)
   Genes: ALG2

6. HMR_7268, EC 2.4.1.257
   alpha-D-mannosyl-beta-D-mannosyl-diacetylchitobiosyldiphosphodolichol + GDP-mannose → G00005 + GDP + H+  (cytosol)
   Genes: ALG2

7. HMR_7269, EC 2.4.1.131
   G00005 + GDP-mannose → G10526 + GDP + H+  (cytosol)
   Genes: ALG11

8. HMR_7270, EC 2.4.1.131
   G10526 + GDP-mannose → G00006 + GDP + H+  (cytosol)
   Genes: ALG11

9. HMR_7271, EC 2.4.1.83
   dolichyl-phosphate + GDP-mannose → dolichyl-phosphate-D-mannose + GDP  (cytosol)
   Genes: (DPM1 and DPM2) or ALG12

10. UDPglucose:Dolichyl-Phosphate Beta-D-Glucosyltransferase (Liver), EC 2.4.1.117
   dolichyl-phosphate + UDP-glucose → UDP + dolichyl-D-glucosyl-phosphate  (cytosol)
   Genes: ALG5
   Evidence: PMID 8280060

11. Dolichyl Beta-D-Glucosyl Phosphate Flippase (Liver)
   dolichyl-D-glucosyl-phosphate [cytosol] → dolichyl-D-glucosyl-phosphate [endoplasmic reticulum]
   Evidence: PMID 12137737

12. HMR_7279, EC 2.4.1.267
   dolichyl-D-glucosyl-phosphate + G00007 → dolichyl-phosphate + G10598 + H+  (endoplasmic reticulum)
   Genes: ALG6

13. HMR_7261, EC 2.4.1.256
   dolichyl-phosphate + H2O → dolichol + Pi  (endoplasmic reticulum)
   Genes: LOC108519010

14. Dolichol Diffusion, Human (Uterus), EC 3.6.1.43
   dolichol [endoplasmic reticulum] ⇌ dolichol [cytosol]

15. HMR_7263, EC 2.7.1.108
   CTP + dolichol → CDP + dolichyl-phosphate + H+  (cytosol)
   Genes: DOLK

16. UDPglucose:Dolichyl-Phosphate Beta-D-Glucosyltransferase, EC 2.4.1.117
   dolichyl-phosphate + UDP-glucose → dolichyl-D-glucosyl-phosphate + UDP  (endoplasmic reticulum)
   Genes: ALG5

17. HMR_7280, EC 2.4.1.265
   dolichyl-D-glucosyl-phosphate + G10598 → dolichyl-phosphate + G10599 + H+  (endoplasmic reticulum)
   Genes: ALG8

18. HMR_7281, EC 2.4.1.256
   dolichyl-D-glucosyl-phosphate + G10599 → (Glc)3 (GlcNAc)2 (Man)9 (PP-Dol)1 + dolichyl-phosphate + H+  (endoplasmic reticulum)
   Genes: LOC108519010 or ALG8

19. HMR_7285, EC 2.4.99.18
   (Glc)3 (GlcNAc)2 (Man)9 (PP-Dol)1 + [protein]-L-asparagine → (alpha-D-Glucosyl)3-(alpha-D-mannosyl)8-beta-D-mannosyl-diacetylchitobiosyl-L-asparagine (protein) + dolichyl-diphosphate + H+  (endoplasmic reticulum)
   Genes: (DAD1 and TUSC3 and STT3B and RPN2 and DDOST and RPN1) or ((ENSRBIG00000031450 or ENSRBIG00000043554) and DAD1 and RPN2 and DDOST and RPN1)

20. HMR_7286, EC 3.2.1.106
   (alpha-D-Glucosyl)3-(alpha-D-mannosyl)8-beta-D-mannosyl-diacetylchitobiosyl-L-asparagine (protein) + H2O → (alpha-D-Glucosyl)2-(alpha-D-mannosyl)8-beta-D-mannosyl-diacetylchitobiosyl-L-asparagine (protein) + glucose  (endoplasmic reticulum)
   Genes: MOGS

21. HMR_7287, EC 3.2.1.84
   (alpha-D-Glucosyl)2-(alpha-D-mannosyl)8-beta-D-mannosyl-diacetylchitobiosyl-L-asparagine (protein) + H2O → (alpha-D-Glucosyl)-(alpha-D-mannosyl)8-beta-D-mannosyl-diacetylchitobiosyl-L-asparagine (protein) + glucose  (endoplasmic reticulum)
   Genes: GANAB

22. HMR_7288
   (alpha-D-Glucosyl)-(alpha-D-mannosyl)8-beta-D-mannosyl-diacetylchitobiosyl-L-asparagine (protein) + H2O → glucosyl-(alpha-D-mannosyl)7-beta-D-mannosyl-diacetylchitobiosyl-L-asparagine, isoform C (protein) + mannose  (endoplasmic reticulum)

23. HMR_7291, EC 3.2.1.113
   glucosyl-(alpha-D-mannosyl)7-beta-D-mannosyl-diacetylchitobiosyl-L-asparagine, isoform C (protein) + H2O → glucosyl-(alpha-D-mannosyl)6-beta-D-mannosyl-diacetylchitobiosyl-L-asparagine (protein) + mannose  (endoplasmic reticulum)
   Genes: MAN1A1 or MAN1A2 or MAN1C1 or MAN1B1

24. HMR_7289, EC 3.2.1.113
   (alpha-D-Glucosyl)-(alpha-D-mannosyl)8-beta-D-mannosyl-diacetylchitobiosyl-L-asparagine (protein) + H2O → glucosyl-(alpha-D-mannosyl)7-beta-D-mannosyl-diacetylchitobiosyl-L-asparagine, isoform B (protein) + mannose  (endoplasmic reticulum)
   Genes: MAN1A1 or MAN1A2 or MAN1C1 or MAN1B1

25. HMR_7292
   glucosyl-(alpha-D-mannosyl)7-beta-D-mannosyl-diacetylchitobiosyl-L-asparagine, isoform B (protein) + H2O → glucosyl-(alpha-D-mannosyl)6-beta-D-mannosyl-diacetylchitobiosyl-L-asparagine (protein) + mannose  (endoplasmic reticulum)

26. HMR_7290
   (alpha-D-Glucosyl)-(alpha-D-mannosyl)8-beta-D-mannosyl-diacetylchitobiosyl-L-asparagine (protein) + H2O → (alpha-D-mannosyl)8-beta-D-mannosyl-diacetylchitobiosyl-L-asparagine (protein) + glucose  (endoplasmic reticulum)

27. HMR_7293, EC 3.2.1.113
   (alpha-D-mannosyl)8-beta-D-mannosyl-diacetylchitobiosyl-L-asparagine (protein) + H2O → (alpha-D-mannosyl)7-beta-D-mannosyl-diacetylchitobiosyl-L-asparagine, isoform B (protein) + mannose  (endoplasmic reticulum)
   Genes: MAN1A1 or MAN1A2 or MAN1C1 or MAN1B1

28. HMR_8691
   dolichyl-diphosphate + H2O → dolichyl-phosphate + H+ + Pi  (endoplasmic reticulum)
   Genes: DOLPP1

29. HMR_8692
   dolichyl-D-glucosyl-phosphate + H2O → dolichyl-phosphate + glucose + H+  (endoplasmic reticulum)

30. HMR_7274, EC 2.4.1.258
   dolichyl-phosphate-D-mannose + G00006 → dolichyl-phosphate + G10595 + H+  (endoplasmic reticulum)
   Genes: ALG3

31. HMR_7275, EC 2.4.1.259
   dolichyl-phosphate-D-mannose + G10595 → dolichyl-phosphate + G10596 + H+  (endoplasmic reticulum)
   Genes: (DPM1 and DPM2) or LOC108536463

32. HMR_7276, EC 2.4.1.260
   dolichyl-phosphate-D-mannose + G10596 → dolichyl-phosphate + G10597 + H+  (endoplasmic reticulum)
   Genes: ALG12 or ALG3

33. HMR_7277, EC 2.4.1.261
   dolichyl-phosphate-D-mannose + G10597 → dolichyl-phosphate + G00007 + H+  (endoplasmic reticulum)
   Genes: LOC108536463

34. HMR_7301
   (alpha-D-Glucosyl)3-(alpha-D-mannosyl)8-beta-D-mannosyl-diacetylchitobiosyl-L-asparagine (protein) + 4 H2O → (alpha-D-mannosyl)7-beta-D-mannosyl-diacetylchitobiosyl-L-asparagine, isoform A (protein) + 3 glucose + mannose  (Golgi apparatus)

35. HMR_7310, EC 3.2.1.113
   (alpha-D-mannosyl)7-beta-D-mannosyl-diacetylchitobiosyl-L-asparagine, isoform A (protein) + H2O → (alpha-D-mannosyl)6-beta-D-mannosyl-diacetylchitobiosyl-L-asparagine (protein) (A) + mannose  (Golgi apparatus)
   Genes: MAN1A1 or MAN1A2 or MAN1C1 or MAN1B1

36. HMR_7315, EC 3.2.1.113
   (alpha-D-mannosyl)6-beta-D-mannosyl-diacetylchitobiosyl-L-asparagine (protein) (A) + H2O → (alpha-D-mannosyl)5-beta-D-mannosyl-diacetylchitobiosyl-L-asparagine (protein) (C) + mannose  (Golgi apparatus)
   Genes: MAN1A1 or MAN1A2 or MAN1C1 or MAN1B1

37. HMR_7320, EC 3.2.1.113
   (alpha-D-mannosyl)5-beta-D-mannosyl-diacetylchitobiosyl-L-asparagine (protein) (C) + H2O → (alpha-D-mannosyl)4-beta-D-mannosyl-diacetylchitobiosyl-L-asparagine (protein) + mannose  (Golgi apparatus)
   Genes: MAN1A1 or MAN1A2 or MAN1C1 or MAN1B1

38. HMR_7323, EC 2.4.1.101
   (alpha-D-mannosyl)4-beta-D-mannosyl-diacetylchitobiosyl-L-asparagine (protein) + UDP-N-acetylglucosamine → H+ + nm4masn + UDP  (Golgi apparatus)
   Genes: MGAT1

39. HMR_7324, EC 3.2.1.114
   2 H2O + nm4masn → 2 mannose + nm2masn  (Golgi apparatus)
   Genes: LOC108537068 or MAN2A2

40. HMR_7313, EC 3.2.1.113
   (alpha-D-mannosyl)7-beta-D-mannosyl-diacetylchitobiosyl-L-asparagine, isoform A (protein) + H2O → (alpha-D-mannosyl)6-beta-D-mannosyl-diacetylchitobiosyl-L-asparagine (protein) (C) + mannose  (Golgi apparatus)
   Genes: MAN1A1 or MAN1A2 or MAN1C1 or MAN1B1

41. HMR_7319, EC 3.2.1.113
   (alpha-D-mannosyl)6-beta-D-mannosyl-diacetylchitobiosyl-L-asparagine (protein) (C) + H2O → (alpha-D-mannosyl)5-beta-D-mannosyl-diacetylchitobiosyl-L-asparagine (protein) (C) + mannose  (Golgi apparatus)
   Genes: MAN1A1 or MAN1A2 or MAN1C1 or MAN1B1

42. HMR_7302
   (alpha-D-Glucosyl)2-(alpha-D-mannosyl)8-beta-D-mannosyl-diacetylchitobiosyl-L-asparagine (protein) + 3 H2O → (alpha-D-mannosyl)7-beta-D-mannosyl-diacetylchitobiosyl-L-asparagine, isoform A (protein) + 2 glucose + mannose  (Golgi apparatus)

43. HMR_7303
   (alpha-D-Glucosyl)-(alpha-D-mannosyl)8-beta-D-mannosyl-diacetylchitobiosyl-L-asparagine (protein) + 2 H2O → (alpha-D-mannosyl)7-beta-D-mannosyl-diacetylchitobiosyl-L-asparagine, isoform A (protein) + glucose + mannose  (Golgi apparatus)

44. HMR_7304
   glucosyl-(alpha-D-mannosyl)7-beta-D-mannosyl-diacetylchitobiosyl-L-asparagine, isoform C (protein) + 2 H2O → (alpha-D-mannosyl)6-beta-D-mannosyl-diacetylchitobiosyl-L-asparagine (protein) (C) + glucose + mannose  (Golgi apparatus)

45. HMR_7305
   glucosyl-(alpha-D-mannosyl)7-beta-D-mannosyl-diacetylchitobiosyl-L-asparagine, isoform B (protein) + 2 H2O → (alpha-D-mannosyl)6-beta-D-mannosyl-diacetylchitobiosyl-L-asparagine (protein) (B2) + glucose + mannose  (Golgi apparatus)

46. HMR_7317, EC 3.2.1.113
   (alpha-D-mannosyl)6-beta-D-mannosyl-diacetylchitobiosyl-L-asparagine (protein) (B2) + H2O → (alpha-D-mannosyl)5-beta-D-mannosyl-diacetylchitobiosyl-L-asparagine (protein) (B1) + mannose  (Golgi apparatus)
   Genes: MAN1A1 or MAN1A2 or MAN1C1 or MAN1B1

47. HMR_7321, EC 3.2.1.113
   (alpha-D-mannosyl)5-beta-D-mannosyl-diacetylchitobiosyl-L-asparagine (protein) (B1) + H2O → (alpha-D-mannosyl)4-beta-D-mannosyl-diacetylchitobiosyl-L-asparagine (protein) + mannose  (Golgi apparatus)
   Genes: MAN1A1 or MAN1A2 or MAN1C1 or MAN1B1

48. HMR_7318, EC 3.2.1.113
   (alpha-D-mannosyl)6-beta-D-mannosyl-diacetylchitobiosyl-L-asparagine (protein) (B2) + H2O → (alpha-D-mannosyl)5-beta-D-mannosyl-diacetylchitobiosyl-L-asparagine (protein) (B2) + mannose  (Golgi apparatus)
   Genes: MAN1A1 or MAN1A2 or MAN1C1 or MAN1B1

49. HMR_7322, EC 3.2.1.113
   (alpha-D-mannosyl)5-beta-D-mannosyl-diacetylchitobiosyl-L-asparagine (protein) (B2) + H2O → (alpha-D-mannosyl)4-beta-D-mannosyl-diacetylchitobiosyl-L-asparagine (protein) + mannose  (Golgi apparatus)
   Genes: MAN1A1 or MAN1A2 or MAN1C1 or MAN1B1

50. HMR_7306
   glucosyl-(alpha-D-mannosyl)6-beta-D-mannosyl-diacetylchitobiosyl-L-asparagine (protein) + 2 H2O → (alpha-D-mannosyl)5-beta-D-mannosyl-diacetylchitobiosyl-L-asparagine (protein) (B1) + glucose + mannose  (Golgi apparatus)

51. HMR_7308, EC 3.2.1.113
   (alpha-D-mannosyl)8-beta-D-mannosyl-diacetylchitobiosyl-L-asparagine (protein) + H2O → (alpha-D-mannosyl)7-beta-D-mannosyl-diacetylchitobiosyl-L-asparagine, isoform A (protein) + mannose  (Golgi apparatus)
   Genes: MAN1A1 or MAN1A2 or MAN1C1 or MAN1B1

52. HMR_7309, EC 3.2.1.113
   (alpha-D-mannosyl)8-beta-D-mannosyl-diacetylchitobiosyl-L-asparagine (protein) + H2O → (alpha-D-mannosyl)7-beta-D-mannosyl-diacetylchitobiosyl-L-asparagine, isoform C (protein) + mannose  (Golgi apparatus)
   Genes: MAN1A1 or MAN1A2 or MAN1C1 or MAN1B1

53. HMR_7314, EC 3.2.1.113
   (alpha-D-mannosyl)7-beta-D-mannosyl-diacetylchitobiosyl-L-asparagine, isoform C (protein) + H2O → (alpha-D-mannosyl)6-beta-D-mannosyl-diacetylchitobiosyl-L-asparagine (protein) (C) + mannose  (Golgi apparatus)
   Genes: MAN1A1 or MAN1A2 or MAN1C1 or MAN1B1

54. HMR_7311, EC 3.2.1.113
   (alpha-D-mannosyl)7-beta-D-mannosyl-diacetylchitobiosyl-L-asparagine, isoform B (protein) + H2O → (alpha-D-mannosyl)6-beta-D-mannosyl-diacetylchitobiosyl-L-asparagine (protein) (B1) + mannose  (Golgi apparatus)
   Genes: MAN1A1 or MAN1A2 or MAN1C1 or MAN1B1

55. HMR_7316, EC 3.2.1.113
   (alpha-D-mannosyl)6-beta-D-mannosyl-diacetylchitobiosyl-L-asparagine (protein) (B1) + H2O → (alpha-D-mannosyl)5-beta-D-mannosyl-diacetylchitobiosyl-L-asparagine (protein) (B1) + mannose  (Golgi apparatus)
   Genes: MAN1A1 or MAN1A2 or MAN1C1 or MAN1B1

56. HMR_7312, EC 3.2.1.113
   (alpha-D-mannosyl)7-beta-D-mannosyl-diacetylchitobiosyl-L-asparagine, isoform B (protein) + H2O → (alpha-D-mannosyl)6-beta-D-mannosyl-diacetylchitobiosyl-L-asparagine (protein) (B2) + mannose  (Golgi apparatus)
   Genes: MAN1A1 or MAN1A2 or MAN1C1 or MAN1B1

57. HMR_7326, EC 2.4.1.144
   n2m2masn + UDP-N-acetylglucosamine → H+ + n2m2nmasn + UDP  (Golgi apparatus)
   Genes: MGAT3

58. HMR_7327, EC 2.4.1.145
   n2m2masn + UDP-N-acetylglucosamine → G00020 + H+ + UDP  (Golgi apparatus)
   Genes: MGAT4C or MGAT4A or MGAT4B

59. HMR 7328, EC 2.4.1.155
   G00020 + UDP-N-acetylglucosamine → G00021 + H+ + UDP  (Golgi apparatus)
   Genes: MGAT5

60. Alpha-1, 6-Mannosyl-Glycoprotein 4-Beta-N-Acetylglucosaminyltransferase, EC 2.4.1.201
   G00021 + UDP-N-acetylglucosamine → G00022 + H+ + UDP  (Golgi apparatus)
   Genes: MGAT4C
   Evidence: PMID 10570912

61. HMR_7332, EC 2.4.1.68
   GDP-L-fucose + n2m2masn → fn2m2masn + GDP + H+  (Golgi apparatus)
   Genes: FUT8

62. HMR_7333, EC 2.4.1.38
   fn2m2masn + 2 UDP-galactose → 2 H+ + l2fn2m2masn + 2 UDP  (Golgi apparatus)
   Genes: B4GALT1 or B4GALT5 or B4GALT3 or B4GALT2

63. HMR_7334, EC 2.4.99.1
   2 CMP-N-acetylneuraminate + l2fn2m2masn → 2 CMP + 2 H+ + PA6  (Golgi apparatus)
   Genes: ST6GAL1 or ST6GAL2

64. HMR_7580, EC 3.2.1.51
   H2O + PA6 → 6-deoxy-L-galactose + de-Fuc form of PA6  (extracellular)
   Genes: FUCA1 or FUCA2

65. HMR_7582, EC 3.2.1.51
   H2O + PA6 → 6-deoxy-L-galactose + de-Fuc form of PA6  (lysosome)
   Genes: FUCA1 or FUCA2

66. HMR_7574, EC 3.5.1.26
   de-Fuc form of PA6 + H2O → [protein]-L-asparagine + de-Fuc form of PA6 (wo peptide linkage)  (lysosome)
   Genes: AGA

67. HMR_7575, EC 3.2.1.96
   de-Fuc form of PA6 (wo peptide linkage) + H2O → de-Fuc, GlcNAc removed PA6 (wo peptide linkage) + N-acetylglucosamine  (lysosome)
   Genes: ENGASE

68. HMR_7576, EC 3.4.16.5, 3.2.1.18, 3.2.1.23
   de-Fuc, GlcNAc removed PA6 (wo peptide linkage) + 2 H2O → l2n2m2mn + 2 N-acetylneuraminate  (lysosome)
   Genes: CTSA or ENSRBIG00000029952 or GLB1 or NEU4 or NEU1 or NEU3 or NEU2

69. HMR_7577, EC 3.1.6.4, 3.2.1.18, 3.2.1.23, 3.4.16.5
   2 H2O + l2n2m2mn → 2 galactose + n2m2mn  (lysosome)
   Genes: (CTSA or ENSRBIG00000029952) and GLB1 and NEU1 and GALNS

70. HMR_7578, EC 3.2.1.52
   2 H2O + n2m2mn → (alpha-D-mannosyl)2-beta-D-mannosyl-N-acetylglucosamine + 2 N-acetylglucosamine  (lysosome)
   Genes: HEXB or HEXA or HEXD

71. HMR_7428, EC 3.2.1.24
   (alpha-D-mannosyl)2-beta-D-mannosyl-N-acetylglucosamine + 2 H2O → beta-1,4-mannose-N-acetylglucosamine + 2 mannose  (lysosome)
   Genes: MAN2C1 or MAN2B2 or MAN2B1

72. HMR_7429, EC 3.2.1.25
   beta-1,4-mannose-N-acetylglucosamine + H2O → mannose + N-acetylglucosamine  (lysosome)
   Genes: MANBA

73. HMR_7585, EC 3.5.1.26
   H2O + n2m2nmasn → [protein]-L-asparagine + n2m2nm  (lysosome)
   Genes: AGA

74. HMR_7586
   H2O + n2m2nm → n2m2nmn + N-acetylglucosamine  (lysosome)
   Genes: ENGASE

75. HMR_7587, EC 3.2.1.52
   3 H2O + n2m2nmn → (alpha-D-mannosyl)2-beta-D-mannosyl-N-acetylglucosamine + 3 N-acetylglucosamine  (lysosome)
   Genes: HEXB or HEXA or HEXD

76. HMR_8693, EC 2.4.1.145
   n2m2masn + UDP-N-acetylglucosamine → H+ + n3m2masn + UDP  (Golgi apparatus)
   Genes: MGAT4C or MGAT4A or MGAT4B

77. HMR_8694, EC 2.4.1.155
   n3m2masn + UDP-N-acetylglucosamine → H+ + n4m2masn + UDP  (Golgi apparatus)
   Genes: MGAT5

78. HMR_8695
   n4m2masn + UDP-N-acetylglucosamine → H+ + n5m2masn + UDP  (Golgi apparatus)

79. Alpha-Mannosidase, EC 3.2.1.24
   2 H2O + (alpha-D-mannosyl)2-beta-D-mannosyl-N-acetylglucosamine → 2 mannose + beta-1,4-mannose-N-acetylglucosamine  (cytosol)
   Genes: MAN2C1

80. Endo-Beta-N-Acetylglucosaminidase, EC 3.2.1.96
   H2O + de-Fuc form of PA6 (wo peptide linkage) → N-acetylglucosamine + de-Fuc, GlcNAc removed PA6 (wo peptide linkage)  (cytosol)
   Genes: ENGASE
   Evidence: PMID 12114544

81. Sialidase, EC 3.2.1.18
   2 H2O + de-Fuc, GlcNAc removed PA6 (wo peptide linkage) → 2 N-acetylneuraminate + l2n2m2mn  (cytosol)
   Genes: NEU4 or NEU2
   Evidence: PMID 10191093

82. Endo-Beta-N-Acetylglucosaminidase, EC 3.2.1.96
   H2O + n2m2nm → N-acetylglucosamine + n2m2nmn  (cytosol)
   Genes: ENGASE
   Evidence: PMID 12114544

83. Endomannosidase (Glc1Man-Producing), Golgi Apparatus
   (alpha-D-Glucosyl)-(alpha-D-mannosyl)8-beta-D-mannosyl-diacetylchitobiosyl-L-asparagine (protein) + H2O → (alpha-D-mannosyl)7-beta-D-mannosyl-diacetylchitobiosyl-L-asparagine, isoform A (protein) + Glucose-1,3-Mannose Oligosaccharide  (Golgi apparatus)
   Evidence: PMID 11007802, 12770767

84. Endomannosidase (Glc2Man-Producing), Golgi Apparatus, EC 3.2.1.96
   (alpha-D-Glucosyl)2-(alpha-D-mannosyl)8-beta-D-mannosyl-diacetylchitobiosyl-L-asparagine (protein) + H2O → (alpha-D-mannosyl)7-beta-D-mannosyl-diacetylchitobiosyl-L-asparagine, isoform A (protein) + (2)[Glucose-1,3]-Mannose Oligosaccharide  (Golgi apparatus)
   Evidence: PMID 11007802, 12770767

85. Endomannosidase (Glc3Man-Producing), Golgi Apparatus, EC 3.2.1.96
   (alpha-D-Glucosyl)3-(alpha-D-mannosyl)8-beta-D-mannosyl-diacetylchitobiosyl-L-asparagine (protein) + H2O → (alpha-D-mannosyl)7-beta-D-mannosyl-diacetylchitobiosyl-L-asparagine, isoform A (protein) + Glucose-1,2-(2)[Glucose-1,3]-Mannose Oligosaccharide  (Golgi apparatus)
   Evidence: PMID 11007802, 12770767

86. Endomannosidase (M6Masnc-Producing), Golgi Apparatus, EC 3.2.1.96
   glucosyl-(alpha-D-mannosyl)7-beta-D-mannosyl-diacetylchitobiosyl-L-asparagine, isoform C (protein) + H2O → (alpha-D-mannosyl)6-beta-D-mannosyl-diacetylchitobiosyl-L-asparagine (protein) (C) + Glucose-1,3-Mannose Oligosaccharide  (Golgi apparatus)
   Evidence: PMID 11007802

87. Endomannosidase (M6Masnb2-Producing), Golgi Apparatus, EC 3.2.1.96
   glucosyl-(alpha-D-mannosyl)7-beta-D-mannosyl-diacetylchitobiosyl-L-asparagine, isoform B (protein) + H2O → (alpha-D-mannosyl)6-beta-D-mannosyl-diacetylchitobiosyl-L-asparagine (protein) (B2) + Glucose-1,3-Mannose Oligosaccharide  (Golgi apparatus)

88. Endomannosidase (M5Masnb1-Producing), Golgi Apparatus, EC 3.2.1.96
   glucosyl-(alpha-D-mannosyl)6-beta-D-mannosyl-diacetylchitobiosyl-L-asparagine (protein) + H2O → (alpha-D-mannosyl)5-beta-D-mannosyl-diacetylchitobiosyl-L-asparagine (protein) (B1) + Glucose-1,3-Mannose Oligosaccharide  (Golgi apparatus)

89. (2E, 6E)-Farnesyl Diphosphate Synthase, EC 2.5.1.10
   PPi + trans,trans,cis-geranyl-geranyl-pp ⇌ dimethylallyl-PP + farnesyl-PP  (cytosol)
   Genes: FDPS or GGPS1
   Evidence: PMID 9741684, 9054372

90. Farnesyltranstransferase (Trans, Trans, Cis-Geranylgeranyl Diphosphate-Generating), EC 6.3.2.17
   farnesyl-PP + isopentenyl-pPP → PPi + trans,trans,cis-geranyl-geranyl-pp  (cytosol)

91. HMR_7254, EC 2.5.1.87
   16 isopentenyl-pPP + trans,trans,cis-geranyl-geranyl-pp → dehydrodolichol-diphosphate + 16 PPi  (cytosol)
   Genes: DHDDS

92. HMR_7258
   dehydrodolichol-diphosphate + H2O → dehydrodolichol-phosphate + H+ + Pi  (cytosol)

93. HMR_7259
   dehydrodolichol-phosphate + H2O → dehydrodolichol + Pi  (cytosol)

94. HMR_7260
   dehydrodolichol + H+ + NADPH → dolichol + NADP+  (cytosol)

Genes: FDPS, GGPS1, DHDDS, DOLPP1, LOC108519010, DOLK, DPAGT1, LOC108517719, ALG14, ALG1, ALG2, ALG11, DPM1, DPM2, ALG12, ALG3, LOC108536463, ALG5, ALG6, ALG8, DAD1, TUSC3, STT3B, RPN2, DDOST, RPN1, ENSRBIG00000031450, ENSRBIG00000043554, MOGS, GANAB, MAN1A1, MAN1A2, MAN1C1, MAN1B1, MGAT1, LOC108537068, MAN2A2, MGAT3, MGAT4C, MGAT4A, MGAT4B, MGAT5, FUT8, B4GALT1, B4GALT5, B4GALT3, B4GALT2, ST6GAL1, ST6GAL2, MAN2C1, MAN2B2, MAN2B1, MANBA, AGA, ENGASE, CTSA, ENSRBIG00000029952, GLB1, NEU4, NEU1, NEU3, NEU2, GALNS, HEXB, HEXA, HEXD, FUCA1, FUCA2